Organism: Bradyrhizobium oligotrophicum S58. Proteins placed by automatic annotation (unreviewed entries).

Sub-pathway: FAD from FMN
Step 1 of 1: FAD synthase (EC 2.7.7.2); riboflavin kinase (EC 2.7.1.26). Genes: S58_62500 (M4ZEQ4)
  FMN + ATP + H(+) = FAD + diphosphate [RHEA:17237]
  riboflavin + ATP = FMN + ADP + H(+) [RHEA:14357]

Pathway: FAD biosynthesis (cofactor biosynthesis) in Bradyrhizobium oligotrophicum S58.
